Upf1
Organism: Mus musculus (translated from human by orthology)
Identifier: Q9EPU0
Protein name: Regulator of nonsense transcripts 1

Regulation collected from pathway and interaction resources:
Upf2 (Regulator of nonsense transcripts 2) activates Upf1 [BioGRID, DIP, HINT, HPRD, InnateDB, IntAct, Lit-BM-17, SIGNOR, SPIKE; PMID 11073994, 888800001166, 888800001188, 16086026, 18066079, 19478851, 19503078, 11163187, 12417715, 15680326, 17469741, 18256688, 19150429, 19417104, 19556969, 35271311, 12723973, 11544179, 14527413, 16452507, 16488880, 20371770, 21145460, 24778252, 17145710]
Smg1 (Serine/threonine-protein kinase SMG1) activates Upf1 [HINT, HPRD, InnateDB, PhosphoPoint, PhosphoSite, REACH, RLIMS-P, SIGNOR, SPIKE, Sparser, Wang, iPTMnet, phosphoELM; PMID 11544179, 16452507, 18256688, 19417104, 20371770, 32469312, 11331269, 18423202, 21965535, 23826386, 24115769, 23356578, 25013172, 25535763, 29768215, 31329944, 32635561, 15175154]
Upf3b activates Upf1 [HINT, HPRD, InnateDB, IntAct, SIGNOR, SPIKE; PMID 11163187, 12417715, 15680326, 16601204, 18066079, 19417104, 19478851, 35271311, 12723973, 17145710]
Atm (Serine-protein kinase ATM) activates (majority of sources) or inhibits Upf1 [PhosphoPoint, SPIKE; PMID 15175154, 17525332, 18158334]
Atr activates (majority of sources) or inhibits Upf1 [SIGNOR, SPIKE; PMID 29192227, 17478428, 18158334]
Mov10 (RNA helicase MOV-10) activates Upf1 [HINT, SIGNOR; PMID 34517762, 35271311, 27016603]
Akt1 (RAC-alpha serine/threonine-protein kinase) activates Upf1 [SIGNOR; PMID 35675814]
Akt3 (RAC-gamma serine/threonine-protein kinase) activates Upf1 [SIGNOR; PMID 35675814]
Prkdc (DNA-dependent protein kinase catalytic subunit) activates (majority of sources) or inhibits Upf1 [SPIKE; PMID 18158334]
Ar (Androgen receptor) regulates transcription of Upf1 [HTRIdb; PMID 20610535]
Smg6 (Telomerase-binding protein EST1A) regulates transcription of Upf1 [TRRUST; PMID 25053839]
Upf2 (Regulator of nonsense transcripts 2) regulates transcription of Upf1 [TRRUST; PMID 19095803]
Phosphorylation at Thr28 by Smg1 [PhosphoSite, REACH, RLIMS-P, SIGNOR, Sparser; PMID 21965535, 23356578, 25013172, 25535763, 29768215, 31329944, 32635561]
Phosphorylation at Thr146 by Akt1 [SIGNOR; PMID 35675814]; Akt3 [SIGNOR; PMID 35675814]
Phosphorylation at Ser1073 by Smg1 [PhosphoSite]
Phosphorylation at Ser1079 by Smg1 [PhosphoSite]
Phosphorylation at Ser1084 by Smg1 [PhosphoSite, SIGNOR; PMID 23356578]
Phosphorylation at Ser1091 by Smg1 [PhosphoSite, SIGNOR; PMID 23356578]
Phosphorylation at Ser1102 by Smg1 [PhosphoSite, SIGNOR; PMID 23356578]
Phosphorylation at Ser1122 by Smg1 [HPRD, PhosphoSite, REACH, phosphoELM; PMID 25535763]
Binding partners, no direction known: Abhd16a [HPRD, SPIKE; PMID 15231747, 17145710]; Acss2 [HPRD, SPIKE; PMID 15231747, 17145710]; Dcp1a [HINT, HPRD, IntAct, SPIKE; PMID 12417715, 16364915, 19150429, 18423202, 17145710]; Dcp2 [HINT, HPRD, IntAct, SPIKE; PMID 12417715, 16364915, 17145710]; Dxo [HPRD, SPIKE; PMID 15231747]; Eif3a [HPRD, IntAct, Lit-BM-17; PMID 18423202]; Eif4a3 [HINT, HPRD; PMID 18066079, 35271311, 18423202]; FAM120A [HINT, IntAct; PMID 33961781, 35271311]; Gnptg [HPRD, SPIKE; PMID 15231747, 17145710]; Gspt1 [HINT, SPIKE; PMID 18256688, 35271311]; Gspt2 [HINT, IntAct; PMID 18447585, 33961781]; Hira [HPRD, SPIKE; PMID 15231747]; Ncbp1 [HINT, InnateDB; PMID 19417104, 23665581, 32960270]; Ndrg1 [HPRD, SPIKE; PMID 17220478, 17145710]; Pabpc1 [HINT, InnateDB; PMID 19417104, 23665581, 35271311]; Plekhb2 [HPRD, SPIKE; PMID 15231747, 17145710]; Rhox6 [HPRD, SPIKE; PMID 15231747]; Rhox9 [HPRD, SPIKE; PMID 15231747]; Rprd2 [HPRD, SPIKE; PMID 15231747]; Rps6 [HINT, InnateDB; PMID 19417104, 33961781]; Smg6 [BioGRID, HINT; PMID 39331656, 38709891]; Smg7 [HINT, IntAct; PMID 23348841, 35271311]; Stau1 [HINT, HPRD, IntAct, SPIKE; PMID 15680326, 23722113, 35271311, 17145710]; Upf3a [HINT, HPRD, SPIKE; PMID 11163187, 12417715, 17145710]